Pathway: Sphingolipid metabolism - Streptococcus cristatus
KEGG pathway soi00600
Organism: Streptococcus cristatus (Prokaryotes > Bacteria > Bacilli > Streptococcus)
Genes are placed on KEGG's reference pathway by orthology. The organism may not use every step.
Class: Metabolism > Lipid metabolism

## Reactions
* Lactosylceramide => Glucosylceramide. Lactosylceramide + H2O <=> Glucosylceramide + D-Galactose (R03355, EC 3.2.1.23). Catalysed by beta-galactosidase: I872_08150.
* Gangliotriaosylceramide-II3 sulfate => Lactosylceramide sulfate. Gangliotriaosylceramide-II3 sulfate + H2O <=> Lactosylceramide sulfate + N-Acetyl-D-galactosamine (R12963, EC 3.2.1.52). Catalysed by hexosaminidase: I872_09340.
* Globoside => alpha-D-Galactosyl-(1->4)-beta-D-galactosyl-(1->4)-beta-D-glucosyl-(1<->1)-ceramide. alpha-D-Galactosyl-(1->4)-beta-D-galactosyl-(1->4)-beta-D-glucosyl-(1<->1)-ceramide + N-Acetyl-D-galactosamine <=> Globoside + H2O (R04184, EC 3.2.1.52). Catalysed by hexosaminidase: I872_09340.
* N-Acetyl-D-galactosaminyl-(N-acetylneuraminyl)-D-galactosyl-D-glucosylceramide => GM3. N-Acetyl-D-galactosaminyl-(N-acetylneuraminyl)-D-galactosyl-D-glucosylceramide + H2O <=> GM3 + N-Acetyl-D-galactosamine (R04586, EC 3.2.1.52). Catalysed by hexosaminidase: I872_09340.
* GA2 => Lactosylceramide. GA2 + H2O <=> Lactosylceramide + N-Acetyl-D-galactosamine (R03492, EC 3.2.1.52). Catalysed by hexosaminidase: I872_09340.
